AMP biosynthesis via salvage pathway in Knoellia sinensis KCTC 19936

Class: Purine metabolism. Proteins placed by automatic annotation (unreviewed entries).

Sub-pathway: AMP from ADP
Step 1 of 1: adenylate kinase (EC 2.7.4.3). Genes: adk (N802_07985, A0A0A0JAA5)
  AMP + ATP = 2 ADP [RHEA:12973]

Sub-pathway: AMP from adenine
Step 1 of 1: adenine phosphoribosyltransferase (EC 2.4.2.7). Genes: apt (N802_14955, A0A0A0JBD6)
  AMP + diphosphate = 5-phospho-alpha-D-ribose 1-diphosphate + adenine [RHEA:16609]
